# RNA biosynthesis > RNA polymerase II-dependent transcription > transcription co-activation > MEDIATOR complex > middle module > component MED7

Organism: Punica granatum
Source: MapMan bin assignment (PLAZA 5.0)

Genes assigned to this bin (1):
- PGR004G2245

Identifier: 15.3.4.4.2.2
Parent bin: RNA biosynthesis > RNA polymerase II-dependent transcription > transcription co-activation > MEDIATOR complex > middle module
